Organism: Zoysia japonica ssp. nagirizaki
Source: MapMan bin assignment (PLAZA 5.0)

Genes assigned to this bin (1):
- Zjn_sc00008.1.g10280.1.am.mkhc

MapMan bin: Vesicle trafficking > endocytic trafficking > ESCRT-mediated sorting > ESCRT-III complex > associated component FREE1
Identifier: 22.4.1.3.7
Parent bin: Vesicle trafficking > endocytic trafficking > ESCRT-mediated sorting > ESCRT-III complex
